Pathway: Tyrosine metabolism - Sinorhizobium americanum
KEGG pathway same00350
Organism: Sinorhizobium americanum (Prokaryotes > Bacteria > Alphaproteobacteria > Sinorhizobium)
The steps and any description are KEGG's general ones. This genome's genes are matched to them by orthology.
Class: Metabolism > Amino acid metabolism

Tyrosine degradation, tyrosine => homogentisate (module M00044, complete in this genome)
1) L-Tyrosine <=> 3-(4-Hydroxyphenyl)pyruvate. L-Tyrosine + 2-Oxoglutarate <=> 3-(4-Hydroxyphenyl)pyruvate + L-Glutamate (R00734, EC 2.6.1.1, 2.6.1.57, 2.6.1.9). Catalysed by aspartate aminotransferase: aatA (SAMCFNEI73_Ch2620), aatB (SAMCFNEI73_Ch3673), SAMCFNEI73_pC0304, aatB (SAMCFNEI73_pC0840), SAMCFNEI73_pC1368; histidinol-phosphate aminotransferase: hisC (SAMCFNEI73_Ch1122), hisC (SAMCFNEI73_Ch3032), hisC (SAMCFNEI73_Ch3652), hisC (SAMCFNEI73_pB0062); aromatic-amino-acid transaminase: tatA (SAMCFNEI73_Ch0303).
2) 3-(4-Hydroxyphenyl)pyruvate => Homogentisate. 3-(4-Hydroxyphenyl)pyruvate + Oxygen <=> Homogentisate + CO2 (R02521, EC 1.13.11.27). Catalysed by 4-hydroxyphenylpyruvate dioxygenase: hpd (SAMCFNEI73_Ch3374).
3) Homogentisate => 4-Maleylacetoacetate. Homogentisate + Oxygen <=> 4-Maleylacetoacetate (R02519, EC 1.13.11.5). Catalysed by homogentisate 1,2-dioxygenase: hmgA (SAMCFNEI73_Ch3371).
4) 4-Maleylacetoacetate <=> 4-Fumarylacetoacetate (R03181, EC 5.2.1.2). Catalysed by maleylacetoacetate isomerase: maiA (SAMCFNEI73_Ch3368).
5) 4-Fumarylacetoacetate => Acetoacetate + Fumarate. Acetoacetate + Fumarate <=> 4-Fumarylacetoacetate + H2O (R01364, EC 3.7.1.2). Catalysed by fumarylacetoacetate (FAA) hydrolase: SAMCFNEI73_Ch3369.

Further reactions
  3-Fumarylpyruvate => Pyruvate + Fumarate. 3-Fumarylpyruvate + H2O <=> Fumarate + Pyruvate (R01085, EC 3.7.1.20). Catalysed by fumarylpyruvate hydrolase: SAMCFNEI73_Ch2139.
  2,4-Dihydroxyhept-2-enedioate => Succinate semialdehyde. Succinate semialdehyde + Pyruvate <=> 2,4-Dihydroxyhept-2-enedioate (R01647, EC 4.1.2.52). Catalysed by 4-hydroxy-2-oxoheptanedioate aldolase: hpcH (SAMCFNEI73_Ch0016), garL (SAMCFNEI73_pC0107).
  Succinate semialdehyde => Succinate. Succinate semialdehyde + NAD+ + H2O <=> Succinate + NADH + H+ (R00713, EC 1.2.1.16). Catalysed by succinate-semialdehyde dehydrogenase / glutarate-semialdehyde dehydrogenase: gabD (SAMCFNEI73_Ch0014), SAMCFNEI73_pC0332, gabD (SAMCFNEI73_pC0644), gabD (SAMCFNEI73_pC0949), gabD (SAMCFNEI73_pC1513).
  Succinate semialdehyde => Succinate. Succinate semialdehyde + NADP+ + H2O <=> Succinate + NADPH + H+ (R00714, EC 1.2.1.16, 1.2.1.79). Catalysed by succinate-semialdehyde dehydrogenase / glutarate-semialdehyde dehydrogenase: gabD, SAMCFNEI73_pC0332.
  3,4-Dihydroxyphenylethyleneglycol <=> 3,4-Dihydroxymandelaldehyde. 3,4-Dihydroxyphenylethyleneglycol + NAD+ <=> 3,4-Dihydroxymandelaldehyde + NADH + H+ (R04880, EC 1.1.1.1). Catalysed by S-(hydroxymethyl)glutathione dehydrogenase / alcohol dehydrogenase: adhI (SAMCFNEI73_Ch0089), adhI (SAMCFNEI73_Ch0753), adhI (SAMCFNEI73_Ch1517), adhI (SAMCFNEI73_pC0374); alcohol dehydrogenase, propanol-preferring: adhA (SAMCFNEI73_Ch0798), adhT (SAMCFNEI73_Ch1039), adhA (SAMCFNEI73_Ch2301).

Compounds on the reference map, across all species
Pyruvate; Succinate; L-Tyrosine; Fumarate; Phenol; Acetoacetate; Succinate semialdehyde; 3,4-Dihydroxy-L-phenylalanine; Tyramine; Hydroquinone; Homogentisate; L-Noradrenaline; 2,5-Dihydroxybenzoate; 4-Hydroxyphenylacetate; L-Adrenaline; 4-Coumarate; Dopaquinone; 4-Maleylacetoacetate; 3,5-Diiodo-L-tyrosine; 4-Fumarylacetoacetate; 3,4-Dihydroxyphenylacetate; 3-(4-Hydroxyphenyl)pyruvate; Maleic acid; L-Dopachrome; Thyroxine; Rosmarinate; Maleylpyruvate; N-Methyltyramine; Triiodothyronine; 3-Fumarylpyruvate; 3-Iodo-L-tyrosine; 2-Oxohept-3-enedioate; 4-Chlorophenylacetate; Dopamine; 4-Hydroxyphenylacetaldehyde; (R)-3-(4-Hydroxyphenyl)lactate; 3,4-Dihydroxyphenylacetaldehyde; 3-(3,4-Dihydroxyphenyl)pyruvate; 5-Carboxy-2-oxohept-3-enedioate; 5,6-Dihydroxyindole-2-carboxylate; 5-Carboxymethyl-2-hydroxymuconate; 3-Amino-3-(4-hydroxyphenyl)propanoate; 2-Hydroxy-5-carboxymethylmuconate semialdehyde; 4-(L-Alanin-3-yl)-2-hydroxy-cis,cis-muconate 6-semialdehyde; 5-(L-Alanin-3-yl)-2-hydroxy-cis,cis-muconate 6-semialdehyde; 4-Hydroxyphenylacetyl-CoA; 2-Hydroxy-3-(4-hydroxyphenyl)propenoate; 3,4-Dihydroxyphenylethyleneglycol; 3,4-Dihydroxymandelaldehyde; 5,6-Dihydroxyindole; Indole-5,6-quinone; 3,4-Dihydroxymandelate; 3-Methoxy-4-hydroxyphenylacetaldehyde; Homovanillate; 3-Methoxy-4-hydroxyphenylglycolaldehyde; 3-Methoxy-4-hydroxymandelate; Gentisate aldehyde; 3-Methoxytyramine; L-Metanephrine; L-Normetanephrine; 3-Hydroxyphenylacetate; 3-Methoxy-4-hydroxyphenylethyleneglycol; 4-Hydroxyphenylacetylglutamic acid; p-Hydroxyphenylacetylglycine; 2-Hydroxyhepta-2,4-dienedioate; 2-Carboxy-2,3-dihydro-5,6-dihydroxyindole; 4-Hydroxyphenylethanol; Salidroside; Stizolobate; Stizolobinate; Hordenine; 2,4-Dihydroxyhept-2-enedioate; 3,4-Dihydroxyphenylpropanoate; Cysteinyldopa; Phaeomelanin; Eumelanin; 5,6-Indolequinone-2-carboxylic acid; (R)-3-(3,4-Dihydroxyphenyl)lactate

Modules complete in this genome
  Tyrosine degradation, tyrosine => homogentisate (M00044)

Related pathways
  Citrate cycle (TCA cycle); Phenylalanine metabolism; Phenylalanine, tyrosine and tryptophan biosynthesis; Pyruvate metabolism; Butanoate metabolism
